L-histidine biosynthesis in Lysobacter capsici AZ78

Class: Amino-acid biosynthesis. Proteins placed by automatic annotation (unreviewed entries).

Sub-pathway: L-histidine from 5-phospho-alpha-D-ribose 1-diphosphate
Step 1 of 9: ATP phosphoribosyltransferase (EC 2.4.2.17). Genes: hisG (AZ78_5031, A0A108U4E1)
  1-(5-phospho-beta-D-ribosyl)-ATP + diphosphate = 5-phospho-alpha-D-ribose 1-diphosphate + ATP [RHEA:18473]
Step 3 of 9: phosphoribosyl-AMP cyclohydrolase (EC 3.5.4.19); phosphoribosyl-ATP diphosphatase (EC 3.6.1.31). Genes: hisI (AZ78_5038, A0A108U4F9)
  1-(5-phospho-beta-D-ribosyl)-5'-AMP + H2O = 1-(5-phospho-beta-D-ribosyl)-5-[(5-phospho-beta-D-ribosylamino)methylideneamino]imidazole-4-carboxamide [RHEA:20049]
  1-(5-phospho-beta-D-ribosyl)-ATP + H2O = 1-(5-phospho-beta-D-ribosyl)-5'-AMP + diphosphate + H(+) [RHEA:22828]
Step 4 of 9: 1-(5-phosphoribosyl)-5-[(5-phosphoribosylamino)methylideneamino]imidazole-4-carboxamide isomerase (EC 5.3.1.16). Genes: hisA (AZ78_5036, A0A108U4F1)
  1-(5-phospho-beta-D-ribosyl)-5-[(5-phospho-beta-D-ribosylamino)methylideneamino]imidazole-4-carboxamide = 5-[(5-phospho-1-deoxy-D-ribulos-1-ylimino)methylamino]-1-(5-phospho-beta-D-ribosyl)imidazole-4-carboxamide [RHEA:15469]
Step 5 of 9: imidazole glycerol-phosphate synthase (EC 4.3.2.10). Genes: hisF (AZ78_5037, A0A108U4G0)
  5-[(5-phospho-1-deoxy-D-ribulos-1-ylimino)methylamino]-1-(5-phospho-beta-D-ribosyl)imidazole-4-carboxamide + L-glutamine = D-erythro-1-(imidazol-4-yl)glycerol 3-phosphate + 5-amino-1-(5-phospho-beta-D-ribosyl)imidazole-4-carboxamide + L-glutamate + H(+) [RHEA:24793]
Step 5 of 9: imidazole glycerol-phosphate synthase (EC 4.3.2.10); glutaminase (EC 3.5.1.2). Genes: hisH (AZ78_5035, A0A108U4F7)
  5-[(5-phospho-1-deoxy-D-ribulos-1-ylimino)methylamino]-1-(5-phospho-beta-D-ribosyl)imidazole-4-carboxamide + L-glutamine = D-erythro-1-(imidazol-4-yl)glycerol 3-phosphate + 5-amino-1-(5-phospho-beta-D-ribosyl)imidazole-4-carboxamide + L-glutamate + H(+) [RHEA:24793]
  L-glutamine + H2O = L-glutamate + NH4(+) [RHEA:15889]
Step 6 of 9: imidazoleglycerol-phosphate dehydratase (EC 4.2.1.19); histidinol-phosphatase (EC 3.1.3.15). Genes: hisB (AZ78_5034, A0A108U4F3)
  D-erythro-1-(imidazol-4-yl)glycerol 3-phosphate = 3-(imidazol-4-yl)-2-oxopropyl phosphate + H2O [RHEA:11040]
  L-histidinol phosphate + H2O = L-histidinol + phosphate [RHEA:14465]
Step 7 of 9: histidinol-phosphate transaminase (EC 2.6.1.9). Genes: hisC (AZ78_5033, A0A108U4F2), hisC (AZ78_0868, A0A120AFN7)
  L-histidinol phosphate + 2-oxoglutarate = 3-(imidazol-4-yl)-2-oxopropyl phosphate + L-glutamate [RHEA:23744]
Step 9 of 9: histidinol dehydrogenase (EC 1.1.1.23). Genes: hisD (AZ78_5032, A0A108U4F5)
  L-histidinol + 2 NAD(+) + H2O = L-histidine + 2 NADH + 3 H(+) [RHEA:20641]
